Toluene degradation - Cellulophaga algicola
KEGG pathway cao00623
Organism: Cellulophaga algicola (Prokaryotes > Bacteria > Bacteroidota > Cellulophaga)
Derived from the reference map by orthology, which does not show that the pathway is active here.
Class: Metabolism > Xenobiotics biodegradation and metabolism

[Reactions]
  4-Cresol => 4-Hydroxybenzaldehyde. 4-Cresol + 4 Oxidized azurin + H2O <=> 4-Hydroxybenzaldehyde + 4 Reduced azurin + 4 H+ (R02675, EC 1.17.9.1). Catalysed by 4-cresol dehydrogenase (hydroxylating) flavoprotein subunit: Celal_4032.
  3-Chloro-2-methyldienelactone => 3-Chloro-2-methylmaleylacetate. 3-Chloro-2-methyldienelactone + H2O <=> 3-Chloro-2-methylmaleylacetate (R09220, EC 3.1.1.45). Catalysed by carboxymethylenebutenolidase: Celal_1462.
  2-Chloro-5-methyl-cis-dienelactone => 2-Chloro-5-methylmaleylacetate. 2-Chloro-5-methyl-cis-dienelactone + H2O <=> 2-Chloro-5-methylmaleylacetate (R09222, EC 3.1.1.45). Catalysed by carboxymethylenebutenolidase: Celal_1462.
  2,4-Dimethylphenol => 4-Hydroxy-3-methylbenzaldehyde. 2,4-Dimethylphenol + 4 Oxidized azurin + H2O <=> 4-Hydroxy-3-methylbenzaldehyde + 4 Reduced azurin + 4 H+ (R11194, EC 1.17.9.1). Catalysed by 4-cresol dehydrogenase (hydroxylating) flavoprotein subunit: Celal_4032.
